Polyamine metabolism > putrescine biosynthesis > cytosolic pathway
Carpinus fangiana, MapMan bin assignment (PLAZA 5.0)

Identifier: 8.1.2
Parent bin: Polyamine metabolism > putrescine biosynthesis
Child terms with annotated genes: Polyamine metabolism > putrescine biosynthesis > cytosolic pathway > ornithine decarboxylase (2)

Polyamine metabolism > putrescine biosynthesis > cytosolic pathway > ornithine decarboxylase (2):
Cfa014016, Cfa026818
